Pathway: Synaptic vesicle cycle - Rattus norvegicus (rat)
KEGG pathway rno04721
Organism: Rattus norvegicus (rat) (Eukaryotes > Animals > Mammals > Rodents)
Derived from the reference map by orthology, which does not show that the pathway is active here.
Class: Organismal Systems > Nervous system

Communication between neurons is mediated by the release of neurotransmitter from synaptic vesicles (SVs). At the nerve terminal, SVs cycle through repetitive episodes of exocytosis and endocytosis. SVs are filled with neurotransmitters by active transport. The loaded SVs are then docked at a specialized region of the presynaptic plasma membrane known as the active zone, where they undergo a priming reaction. Upon arrival of an action potential, Ca2+ enters through voltage-gated channels and neurotransmitter is released by exocytosis, usually in less than a millisecond. After fusion, the vesicle is retrieved by endocytosis and reloaded for another round of exocytosis.

Interactions and regulation
Key: -> activation, -| inhibition, => induced expression, =| repressed expression, --- binding, -+- dissociation, ..> indirect effect, -/- lost interaction, ... state change.
Cltb/Cltc/Clta --- Ap2m1 group (Ap2m1, Ap2b1, Ap2a1, Ap2s1, Ap2a2)
Rab3a --- Rims1
Stxbp1 --- Stx1a group (Stx1a, Stx1b, Stx2, Stx3, 103690878 [STX1B_2_3])
Stx1a group --- Snap25
Vamp2 --- Stx1a group
Calcium cation --- Syt1
Stx1a group --- Vamp2

Genes
103690878: syntaxin-3-like [K08486]
Atp6v0a2 (116455): V-type proton ATPase 116 kDa subunit a [K02154]
Stx1a (116470): syntaxin-1A [K04560]
Slc6a9 (116509): sodium- and chloride-dependent glycine transporter 1 [K05038]
Cltb (116561): clathrin light chain B [K04645]
Ap2m1 (116563): AP-2 complex subunit mu [K11826]
Slc17a7 (116638): vesicular glutamate transporter 1 [K12302]
Cplx2 (116657): complexin-2 [K15294]
Atp6v1f (116664): V-type proton ATPase subunit F [K02151]
Slc6a7 (117100): sodium-dependent proline transporter [K05040]
Atp6v1b2 (117596): V-type proton ATPase subunit B, brain isoform [K02147]
Ap2b1 (140670): AP-2 complex subunit beta [K11825]
Napa (140673): alpha-soluble NSF attachment protein [K15296]
Dnm1 (140694): dynamin-1 [K01528; EC 3.6.5.5]
Atp6v0c (170667): V-type proton ATPase 16 kDa proteolipid subunit [K02155]
Slc6a5 (171148): sodium- and chloride-dependent glycine transporter 2 [K05038]
Slc6a13 (171163): sodium- and chloride-dependent GABA transporter 2 [K05046]
Dnm3 (171574): dynamin-3 [K01528; EC 3.6.5.5]
Vamp2 (24803): vesicle-associated membrane protein 2 [K13504]
Slc6a3 (24898): sodium-dependent dopamine transporter [K05036]
Stx1b (24923): syntaxin-1B [K08486]
Snap25 (25012): synaptosomal-associated protein 25 isoform a [K18211]
Stx2 (25130): syntaxin-2 [K08486]
Cacna1a (25398): voltage-dependent P/Q-type calcium channel subunit alpha-1A [K04344]
Rab3a (25531): ras-related protein Rab-3A [K07882]
Slc18a2 (25549): synaptic vesicular amine transporter [K08155]
Slc1a1 (25550): excitatory amino acid transporter 3 [K05612]
Slc6a4 (25553): sodium-dependent serotonin transporter [K05037]
Stxbp1 (25558): syntaxin-binding protein 1 [K15292]
Slc18a1 (25693): chromaffin granule amine transporter [K08155]
Syt1 (25716): synaptotagmin-1 [K15290]
Dnm2 (25751): dynamin-2 [K23484; EC 3.6.5.5]
Cacna1b (257648): voltage-dependent N-type calcium channel subunit alpha-1B isoform 1 [K04849]
Slc17a8 (266767): vesicular glutamate transporter 3 [K12302]
Unc13c (286931): protein unc-13 homolog C [K15293]
Atp6v1g3 (289407): V-type proton ATPase subunit G 3 [K02152]
Atp6v0d1 (291969): V-type proton ATPase subunit d 1 [K02146]
Tcirg1 (293650): V-type proton ATPase 116 kDa subunit a [K02154]
Slc1a2 (29482): excitatory amino acid transporter 2 isoform a [K05613]
Slc1a3 (29483): excitatory amino acid transporter 1 isoform 1 [K05614]
Atp6v0a4 (296981): V-type proton ATPase 116 kDa subunit a [K02154]
Atp6v1e1 (297566): V-type proton ATPase subunit E 1 [K02150]
Atp6v0a1 (29757): V-type proton ATPase 116 kDa subunit a1 [K02154]
Atp6v1h (297797): V-type proton ATPase subunit H [K02144]
Atp6v0d2 (297932): V-type proton ATPase subunit d 2 [K02146]
Atp6v1g1 (298103): V-type proton ATPase subunit G 1 [K02152]
Atp6v0b (298451): V-type proton ATPase 21 kDa proteolipid subunit [K03661]
Atp6v1d (299159): V-type proton ATPase subunit D [K02149]
Atp6v1c1 (299971): V-type proton ATPase subunit C 1 [K02148]
Ap2a1 (308578): AP-2 complex subunit alpha-1 isoform 1 [K11824]
Atp6v1b1 (312488): V-type proton ATPase subunit B, kidney isoform [K02147]
Cplx4 (361342): complexin-4 [K15295]
Atp6v1c2 (362802): V-type proton ATPase subunit C 2 [K02148]
Slc1a7 (366432): excitatory amino acid transporter 5 [K05618]
Atp6v1e2 (366545): V-type proton ATPase subunit E 2 [K02150]
Atp6v1g2 (368044): V-type proton ATPase subunit G 2 [K02152]
Atp6v0e2 (436582): V-type proton ATPase subunit e 2 [K02153]
Cplx3 (501005): complexin-3 [K15295]
Atp6v1g1l1 (501686): V-type proton ATPase subunit G 1-like [K02152]
Slc6a12 (50676): sodium- and chloride-dependent betaine transporter [K05045]
Cltc (54241): clathrin heavy chain 1 [K04646]
Nsf (60355): vesicle-fusing ATPase [K06027; EC 3.6.4.6]
Slc18a3 (60422): vesicular acetylcholine transporter [K14636]
Unc13a (64829): protein unc-13 homolog A [K15293]
Unc13b (64830): protein unc-13 homolog B isoform u [K15293]
Cplx1 (64832): complexin-1 [K15294]
Ap2s1 (65046): AP-2 complex subunit sigma [K11827]
Atp6v1a (685232): V-type proton ATPase catalytic subunit A [K02145; EC 7.1.2.2]
Slc6a1 (79212): sodium- and chloride-dependent GABA transporter 1 [K05034]
Slc6a11 (79213): sodium- and chloride-dependent GABA transporter 3 [K05044]
Ap2a2 (81637): AP-2 complex subunit alpha-2 [K11824]
Stx3 (81802): syntaxin-3 [K08486]
Slc6a2 (83511): sodium-dependent noradrenaline transporter [K05035]
Slc32a1 (83612): vesicular inhibitory amino acid transporter [K15015]
Clta (83800): clathrin light chain A [K04644]
Slc1a6 (84012): excitatory amino acid transporter 4 [K05617]
Slc17a6 (84487): vesicular glutamate transporter 2 [K12302]
Rims1 (84556): regulating synaptic membrane exocytosis protein 1 isoform 2 [K15291]
Atp6v0e1 (94170): V-type proton ATPase subunit e 1 [K02153]

Compounds on the reference map, across all species
ATP; L-Glutamate; Glycine; Calcium cation; H+; 4-Aminobutanoate; Histamine; L-Noradrenaline; Serotonin; Acetylcholine; Dopamine; Leu-enkephalin

Related pathways
Endocytosis; Glutamatergic synapse; Cholinergic synapse; Serotonergic synapse; GABAergic synapse; Dopaminergic synapse

References
Li L and Chin LS. The molecular machinery of synaptic vesicle exocytosis. Cell Mol Life Sci 60:942-60 (2003) doi:10.1007/s00018-003-2240-7
Nestler EJ et al. Molecular neuropharmacology: A foundation for clinical neuroscience The McGraw-Hill Companies, Inc. (2001)
Chapman ER. How does synaptotagmin trigger neurotransmitter release? Annu Rev Biochem 77:615-41 (2008) doi:10.1146/annurev.biochem.77.062005.101135
Benfenati F et al. Protein-protein interactions and protein modules in the control of neurotransmitter release. Philos Trans R Soc Lond B Biol Sci 354:243-57 (1999) doi:10.1098/rstb.1999.0376
de Saint Basile G et al. Molecular mechanisms of biogenesis and exocytosis of cytotoxic granules. Nat Rev Immunol 10:568-79 (2010) doi:10.1038/nri2803
Carr CM and Munson M. Tag team action at the synapse. EMBO Rep 8:834-8 (2007) doi:10.1038/sj.embor.7401051
Sudhof TC. The synaptic vesicle cycle. Annu Rev Neurosci 27:509-47 (2004) doi:10.1146/annurev.neuro.26.041002.131412
Gundelfinger ED et al. Temporal and spatial coordination of exocytosis and endocytosis. Nat Rev Mol Cell Biol 4:127-39 (2003) doi:10.1038/nrm1016
Tang J et al. A complexin/synaptotagmin 1 switch controls fast synaptic vesicle exocytosis. Cell 126:1175-87 (2006) doi:10.1016/j.cell.2006.08.030
Chapman ER. Synaptotagmin: a Ca(2+) sensor that triggers exocytosis? Nat Rev Mol Cell Biol 3:498-508 (2002) doi:10.1038/nrm855
Sudhof TC. The synaptic vesicle cycle: a cascade of protein-protein interactions. Nature 375:645-53 (1995) PMID:7791897
Rizo J and Sudhof TC. Snares and Munc18 in synaptic vesicle fusion. Nat Rev Neurosci 3:641-53 (2002) doi:10.1038/nrn898
Malsam J et al. Membrane fusion: SNAREs and regulation. Cell Mol Life Sci 65:2814-32 (2008) doi:10.1007/s00018-008-8352-3
